UMP biosynthesis I

Organism: Vitis vinifera
Source: GrapeCyc enzyme list, placed on PMN pathways by enzyme name (computationally predicted pathway/genome database)

Identifier: PWY-5686
Synonyms: uridine-5'-phosphate biosynthesis I; de novo biosynthesis of uridine-5'-phosphate I; de novo biosynthesis of uridine-5'-monophosphate I
Pathway class: UMP Biosynthesis
Part of: superpathway of pyrimidine deoxyribonucleotides de novo biosynthesis; superpathway of pyrimidine ribonucleotides de novo biosynthesis
Linked pathways: UMP -> UTP and CTP de novo biosynthesis; L-aspartate -> L-aspartate biosynthesis; L-glutamine -> L-glutamine biosynthesis I
Evidence in the reference record: experimental

Summary (from the reference record of this pathway):
General background: Besides purines (see superpathway of purine nucleotides de novo biosynthesis I) pyrimidines represent the other class of nucleotides found in all living organisms. Pyrimidines belong to the most important cellular components involved in growth, development and reproduction of plants as well as a large number of essential metabolic progressions such as interconversions from sugar to polysaccharides to glycoproteins and phospholipids [PMID 12369616] [PMID 14977572] [PMID 16024685] [PMID 16669783]. The de novo biosynthesis of pyrimidine nucleotide (this pathway) appears to be one of the most ancient biochemical pathways as it is evolutionary conserved in all species. Although the enzymatic steps in this pathway are conserved throughout all living beings some differences in the enzymes are perceptible between plants and other organisms. While in plants the first three steps are catalyzed by three different proteins such as in bacteria mammals proceed via one multifunctional protein, i.e. CAD (Carbamoylphosphate/synthase-Aspartate/transcarbamoylase-Dihydroorotase) [PMID 8619816]. But then, the last two steps of the pathway are carried out by a bi-functional enzyme in plants and mammals (UMP synthetase) [PMID 2876681] [PMID 9490773] whereas bacteria express two separate proteins for that purpose. Insofar, the plant pathway in terms of enzymes resembles a chimera between prokaryotes and other eukaryotic organisms. All the enzymatic steps but one takes place in the chloroplast [PMID 16664505]. The one exception is the reaction catalyzed by dihydroorotate dehydrogenase, forming orotate (OA) from dihydroorotate (DHO) that has been found to occur in the mitochondria. Therefore the de novo pyrimidine biosynthesis pathway is distributed between two different subcellular locations implying the involvement of transporters. These transporters have to organize the transport of DHO into and OR out of the mitochondria to provide the UMP synthase with the substrate for the final reaction that forms UMP. So far, none of those transporters have been identified yet but recent research concerning a large family of nucleoside transporters in Arabidopsis thaliana indicate that some of them may be functional complementary to transporters involved in yeast pyrimidine metabolism such as the yeast uracil permease [PMID 12810710]. About the pathway: The de novo pyrimidine nucleotide biosynthetic pathway comprises of six enzymatic steps converting carbamoyl phosphate (CP), aspartate and 5-phosphoribosyl-1-pyrophosphate (PRPP) to the first pyrimidin, i.e. uridine-5'-monophosphate (UMP). The first enzyme, carbamoylphosphate synthase (CPSase) forms carbamoyl-phosphate which is not only an intermediate of pyrimidine synthesis but also a precursor for arginine biosynthesis I (via L-ornithine). The CPAse in plants consists of two subunits which are encoded by different genes. The small subunit (CarA - At3g27740) of CPAse exhibits glutamine amidotransferase activity (EC 6.3.5.5) whereas the large subunit (CarB - At1g29900) catalyzes the CPAse reaction (see ammonium + CO2 + 2 ATP + H2O → carbamoyl-phosphate + 2 ADP + phosphate + 3 H+) and is discussed as having regulatory properties. However, the enzyme has not yet been isolated and functionally characterized in Arabidosis. The next step catalyzed by aspartate transcarbamoylase (ATCase) condensates CP with aspartate and forms carbamoylaspartate (CA) [PMID 8041358] which is cyclizised in the following reaction top form the pyrimidine ring in dihydroorotate. The cDNA of Arabidopsis thaliana encoding for the corresponding enzyme, i.e. dihydroorotase has been isolated but remains to be characterized. The dihydroorotic dehydrogenase, the enzyme oxidizing dihydroorotate to yield orotate has been identified in Arabidopsis by functional complementation of auxotrophic yeast mutants [PMID 1303803] and its purified form shown to be structurally and biochemically different from the corresponding animal enzyme [PMID 12372626]. The final two steps, the condensation of orotate with PRPP forming orotidine 5'-monophosphate (OMP) followed by the decarboylation or OMP to finally form UMP is carried out by the bi-functional UMP synthase. The gene encoding this enzyme merges orotate phosphoribosyltransferase activity (5'-domain) and orotidylate decarboxylase acitivity (3'-domain) which has been shown by functional complementation in yeast mutants deficient in either one of those activities [PMID 8041358]. This step is considered as the rate-limiting step of the overall de novo biosynthesis of pyrimidine nucleotides [PMID 9490773].

Reactions in order:
1. 2 ATP + L-glutamine + hydrogen carbonate + H2O => L-glutamate + carbamoyl phosphate + 2 ADP + phosphate + 2 H+ (EC 6.3.5.5; CARBPSYN-RXN)
   enzyme: carbamoyl phosphate synthetase, encoded by Vitvi06g00339, Vitvi04g01611
2. L-aspartate + carbamoyl phosphate => H+ + N-carbamoyl-L-aspartate + phosphate (EC 2.1.3.2; ASPCARBTRANS-RXN)
   enzyme: aspartate carbamoyltransferase, encoded by Vitvi19g00552
3. H+ + N-carbamoyl-L-aspartate => (S)-dihydroorotate + H2O (EC 3.5.2.3; DIHYDROOROT-RXN)
   enzyme: dihydroorotase, encoded by Vitvi12g00294
4. an electron-transfer quinone + (S)-dihydroorotate [in] => an electron-transfer quinol + orotate [in] (EC 1.3.5.2; DIHYDROOROTATE-DEHYDROGENASE-RXN; location: inner membrane (sensu Gram-negative Bacteria))
   enzyme: dihydroorotate dehydrogenase, encoded by Vitvi10g01470
5. 5-phospho-α-D-ribose 1-diphosphate + orotate => orotidine 5'-phosphate + diphosphate (EC 2.4.2.10; OROPRIBTRANS-RXN)
   enzyme: orotate phosphoribosyltransferase, encoded by Vitvi13g01485, Vitvi14g04365, Vitvi13g02353
6. orotidine 5'-phosphate + H+ => UMP + CO2 (EC 4.1.1.23; OROTPDECARB-RXN)
   enzyme: orotidine-5'-phosphate decarboxylase, encoded by Vitvi13g01485, Vitvi14g04365, Vitvi13g02353

Genes (8): Vitvi06g00339, Vitvi04g01611, Vitvi19g00552, Vitvi12g00294, Vitvi10g01470, Vitvi13g01485, Vitvi14g04365, Vitvi13g02353
